DTTP biosynthesis in Corynebacterium pseudogenitalium ATCC 33035

Class: Pyrimidine metabolism. Proteins placed by automatic annotation (unreviewed entries).

Member: thymidylate synthase (EC 2.1.1.45). Genes: thyA (HMPREF0305_11662, E2S560)
  dUMP + (6R)-5,10-methylene-5,6,7,8-tetrahydrofolate = 7,8-dihydrofolate + dTMP [RHEA:12104]
Member: thymidylate synthase (FAD) (EC 2.1.1.148). Genes: thyX (HMPREF0305_10432, E2S1N0)
  dUMP + (6R)-5,10-methylene-5,6,7,8-tetrahydrofolate + NADPH + H(+) = dTMP + (6S)-5,6,7,8-tetrahydrofolate + NADP(+) [RHEA:29043]
